One subsystem of Aeromonas_bestiarum_S24_bc24__testmultiplegenomes_RAST_fbamodel_SEED_model (TheMEMOLab/SalmonMicrobialGenomeAtlas_SMGA), a genome-scale metabolic model of Aeromonas bestiarum: 15 reactions and 17 genes.
The model file names no subsystems; reactions are grouped by the subsystem or pathway that their identifiers have in BiGG, VMH, KEGG or MetaCyc, so a group may be only a fragment of its pathway.

reaction | equation | compartment | EC | gene rule | PMID
5-Amino-2-oxopentanoate:2-oxoglutarate aminotransferase | 2-Oxoglutarate + L-histidinol-phosphate <-> L-Glutamate + imidazole acetol-phosphate | cytosol_0 | 2.6.1.9 | Aeromonas_bestiarum_S24_bc24__testmultiplegenomes.RAST.CDS.2938 | -
N-Formimino-L-glutamate formiminohydrolase | L-Glutamate + Formamide -> H2O + N-Formimino-L-glutamate | cytosol_0 | 3.5.3.8 | Aeromonas_bestiarum_S24_bc24__testmultiplegenomes.RAST.CDS.321 | -
1 5 phospho D ribosyl ATP diphosphate phospho alpha D ribosyl transferase | ATP + PRPP -> PPi + H+ + Phosphoribosyl-ATP | cytosol_0 | 2.4.2.17 | Aeromonas_bestiarum_S24_bc24__testmultiplegenomes.RAST.CDS.2936 | -
Phosphoribosyl-ATP pyrophosphohydrolase | H2O + Phosphoribosyl-ATP -> PPi + 2 H+ + Phosphoribosyl-AMP | cytosol_0 | 3.6.1.31 | Aeromonas_bestiarum_S24_bc24__testmultiplegenomes.RAST.CDS.2947 | -
1-(5-phospho-D-ribosyl)-AMP 1,6-hydrolase | H2O + Phosphoribosyl-AMP <-> phosphoribosylformiminoaicar-phosphate | cytosol_0 | 3.5.4.19 | Aeromonas_bestiarum_S24_bc24__testmultiplegenomes.RAST.CDS.2947 | -
N 5 Phospho D ribosylformimino 5 amino 1 5 phospho D ribosyl 4 imidazolecarboxamide ketol isomerase | H+ + phosphoribosylformiminoaicar-phosphate <-> phosphoribulosylformimino-AICAR-phosphate | cytosol_0 | 5.3.1.16 | Aeromonas_bestiarum_S24_bc24__testmultiplegenomes.RAST.CDS.2941 | -
Imidazole-glycerol-3-phosphate synthase | L-Glutamine + phosphoribulosylformimino-AICAR-phosphate -> L-Glutamate + 2 H+ + D-erythro-imidazol-glycerol-phosphate + AICAR | cytosol_0 | 2.4.2.-, 4.1.3.-, 4.3.2.10 | (Aeromonas_bestiarum_S24_bc24__testmultiplegenomes.RAST.CDS.2940 or Aeromonas_bestiarum_S24_bc24__testmultiplegenomes.RAST.CDS.2106) or Aeromonas_bestiarum_S24_bc24__testmultiplegenomes.RAST.CDS.2946 or Aeromonas_bestiarum_S24_bc24__testmultiplegenomes.RAST.CDS.2107 | -
D-erythro-1-(Imidazol-4-yl)glycerol 3-phosphate hydro-lyase | D-erythro-imidazol-glycerol-phosphate -> H2O + imidazole acetol-phosphate | cytosol_0 | 4.2.1.19 | Aeromonas_bestiarum_S24_bc24__testmultiplegenomes.RAST.CDS.2939 | -
L-Histidinol-phosphate phosphohydrolase | H2O + L-histidinol-phosphate -> Phosphate + L-Histidinol | cytosol_0 | 3.1.3.15 | Aeromonas_bestiarum_S24_bc24__testmultiplegenomes.RAST.CDS.2939 | -
L-Histidinol:NAD+ oxidoreductase | NAD + L-Histidinol <-> NADH + H+ + L-Histidinal | cytosol_0 | 1.1.1.23 | Aeromonas_bestiarum_S24_bc24__testmultiplegenomes.RAST.CDS.2937 | -
L-Histidinal:NAD+ oxidoreductase | H2O + NAD + L-Histidinal -> NADH + 2 H+ + L-Histidine | cytosol_0 | 1.1.1.23 | Aeromonas_bestiarum_S24_bc24__testmultiplegenomes.RAST.CDS.2937 | -
L histidine ammonia lyase urocanate forming | L-Histidine -> NH3 + Urocanate | cytosol_0 | 4.3.1.3 | Aeromonas_bestiarum_S24_bc24__testmultiplegenomes.RAST.CDS.319 | -
4,5-Dihydro-4-oxo-5-imidazolepropanoate hydro-lyase | H+ + 4-Imidazolone-5-propanoate <-> H2O + Urocanate | cytosol_0 | 4.2.1.49 | Aeromonas_bestiarum_S24_bc24__testmultiplegenomes.RAST.CDS.320 | -
4-imidazolone-5-propanoate amidohydrolase | H2O + H+ + 4-Imidazolone-5-propanoate -> N-Formimino-L-glutamate | cytosol_0 | 3.5.2.7 | Aeromonas_bestiarum_S24_bc24__testmultiplegenomes.RAST.CDS.322 | -
Imidazole acetaldehyde:NAD+ oxidoreductase | H2O + NAD + Imidazole acetaldehyde -> NADH + 2 H+ + 4-Imidazoleacetate | cytosol_0 | 1.2.1.3 | Aeromonas_bestiarum_S24_bc24__testmultiplegenomes.RAST.CDS.3891 or Aeromonas_bestiarum_S24_bc24__testmultiplegenomes.RAST.CDS.3559 or Aeromonas_bestiarum_S24_bc24__testmultiplegenomes.RAST.CDS.462 | -

Subsystem: Histidine metabolism